# Kalax.0061s0128 targets

Organism: Kalanchoe marnieriana
Source: PlantRegMap
Method: promoter scan with the factor's binding motif, no further support

Genes with the motif in their promoter (697):
Kalax.0001s0237, Kalax.0002s0123, Kalax.0002s0241, Kalax.0002s0305, Kalax.0002s0335, Kalax.0003s0001, Kalax.0003s0049, Kalax.0003s0071, Kalax.0003s0079, Kalax.0004s0021, Kalax.0004s0056, Kalax.0004s0251, Kalax.0004s0253, Kalax.0004s0315, Kalax.0005s0085, Kalax.0005s0259, Kalax.0006s0012, Kalax.0006s0142, Kalax.0006s0167, Kalax.0006s0196, Kalax.0006s0219, Kalax.0006s0260, Kalax.0006s0262, Kalax.0006s0279, Kalax.0006s0283,
Kalax.0007s0044, Kalax.0007s0166, Kalax.0007s0171, Kalax.0007s0225, Kalax.0008s0036, Kalax.0008s0139, Kalax.0009s0135, Kalax.0009s0193, Kalax.0009s0236, Kalax.0010s0029, Kalax.0010s0094, Kalax.0010s0138, Kalax.0010s0231, Kalax.0011s0012, Kalax.0011s0031, Kalax.0011s0055, Kalax.0011s0077, Kalax.0011s0091, Kalax.0011s0182, Kalax.0012s0010, Kalax.0012s0011, Kalax.0012s0044, Kalax.0012s0107, Kalax.0012s0121, Kalax.0012s0180,
Kalax.0013s0081, Kalax.0013s0234, Kalax.0014s0016, Kalax.0014s0088, Kalax.0015s0158, Kalax.0015s0192, Kalax.0016s0222, Kalax.0017s0022, Kalax.0017s0033, Kalax.0018s0003, Kalax.0018s0107, Kalax.0019s0147, Kalax.0019s0163, Kalax.0020s0031, Kalax.0020s0093, Kalax.0020s0178, Kalax.0020s0214, Kalax.0021s0118, Kalax.0022s0086, Kalax.0022s0139, Kalax.0022s0165, Kalax.0023s0060, Kalax.0023s0134, Kalax.0024s0012, Kalax.0024s0055,
Kalax.0025s0005, Kalax.0025s0119, Kalax.0026s0032, Kalax.0026s0174, Kalax.0028s0190, Kalax.0028s0205, Kalax.0029s0018, Kalax.0029s0047, Kalax.0029s0143, Kalax.0029s0150, Kalax.0030s0010, Kalax.0030s0076, Kalax.0030s0137, Kalax.0031s0026, Kalax.0032s0124, Kalax.0032s0151, Kalax.0034s0044, Kalax.0034s0050, Kalax.0034s0098, Kalax.0034s0099, Kalax.0034s0196, Kalax.0035s0037, Kalax.0035s0066, Kalax.0036s0157, Kalax.0036s0160,
Kalax.0037s0021, Kalax.0037s0022, Kalax.0038s0027, Kalax.0038s0077, Kalax.0038s0103, Kalax.0038s0104, Kalax.0038s0142, Kalax.0038s0164, Kalax.0039s0042, Kalax.0039s0046, Kalax.0039s0053, Kalax.0040s0081, Kalax.0040s0101, Kalax.0040s0116, Kalax.0041s0083, Kalax.0042s0108, Kalax.0042s0136, Kalax.0043s0045, Kalax.0043s0123, Kalax.0044s0062, Kalax.0044s0112, Kalax.0044s0124, Kalax.0044s0156, Kalax.0045s0023, Kalax.0045s0113,
Kalax.0045s0133, Kalax.0047s0042, Kalax.0047s0043, Kalax.0048s0007, Kalax.0049s0015, Kalax.0049s0135, Kalax.0050s0072, Kalax.0050s0089, Kalax.0051s0029, Kalax.0051s0115, Kalax.0052s0111, Kalax.0053s0109, Kalax.0054s0056, Kalax.0054s0057, Kalax.0054s0091, Kalax.0055s0069, Kalax.0055s0070, Kalax.0055s0072, Kalax.0056s0020, Kalax.0056s0142, Kalax.0057s0029, Kalax.0057s0131, Kalax.0058s0003, Kalax.0058s0012, Kalax.0058s0029,
Kalax.0058s0095, Kalax.0058s0104, Kalax.0058s0113, Kalax.0060s0033, Kalax.0060s0051, Kalax.0060s0107, Kalax.0061s0074, Kalax.0061s0128, Kalax.0061s0152, Kalax.0063s0041, Kalax.0063s0042, Kalax.0063s0100, Kalax.0064s0017, Kalax.0065s0006, Kalax.0065s0107, Kalax.0066s0015, Kalax.0066s0097, Kalax.0068s0019, Kalax.0069s0021, Kalax.0069s0077, Kalax.0070s0037, Kalax.0071s0069, Kalax.0072s0078, Kalax.0074s0036, Kalax.0074s0052,
Kalax.0074s0064, Kalax.0074s0066, Kalax.0075s0032, Kalax.0075s0052, Kalax.0075s0054, Kalax.0076s0038, Kalax.0077s0019, Kalax.0077s0037, Kalax.0079s0052, Kalax.0081s0028, Kalax.0081s0065, Kalax.0081s0083, Kalax.0084s0008, Kalax.0084s0057, Kalax.0084s0081, Kalax.0085s0038, Kalax.0086s0009, Kalax.0086s0017, Kalax.0086s0085, Kalax.0087s0047, Kalax.0088s0038, Kalax.0088s0079, Kalax.0089s0024, Kalax.0090s0010, Kalax.0091s0028,
Kalax.0092s0065, Kalax.0092s0073, Kalax.0093s0024, Kalax.0093s0033, Kalax.0094s0017, Kalax.0094s0069, Kalax.0095s0011, Kalax.0095s0017, Kalax.0096s0064, Kalax.0097s0014, Kalax.0097s0022, Kalax.0097s0034, Kalax.0097s0047, Kalax.0098s0003, Kalax.0100s0051, Kalax.0107s0057, Kalax.0108s0028, Kalax.0109s0031, Kalax.0109s0035, Kalax.0109s0078, Kalax.0109s0088, Kalax.0112s0028, Kalax.0112s0072, Kalax.0113s0029, Kalax.0114s0092,
Kalax.0116s0023, Kalax.0117s0092, Kalax.0118s0006, Kalax.0122s0054, Kalax.0122s0066, Kalax.0124s0008, Kalax.0125s0012, Kalax.0125s0020, Kalax.0127s0016, Kalax.0127s0030, Kalax.0127s0068, Kalax.0127s0071, Kalax.0128s0010, Kalax.0131s0007, Kalax.0131s0046, Kalax.0132s0002, Kalax.0132s0003, Kalax.0133s0004, Kalax.0133s0029, Kalax.0133s0046, Kalax.0134s0041, Kalax.0134s0050, Kalax.0135s0045, Kalax.0136s0013, Kalax.0137s0021,
Kalax.0137s0036, Kalax.0137s0086, Kalax.0138s0013, Kalax.0138s0050, Kalax.0140s0069, Kalax.0142s0008, Kalax.0143s0033, Kalax.0144s0067, Kalax.0145s0043, Kalax.0146s0089, Kalax.0148s0011, Kalax.0150s0016, Kalax.0153s0019, Kalax.0153s0039, Kalax.0154s0005, Kalax.0154s0026, Kalax.0154s0062, Kalax.0155s0020, Kalax.0156s0040, Kalax.0156s0075, Kalax.0157s0016, Kalax.0157s0036, Kalax.0158s0002, Kalax.0160s0040, Kalax.0161s0017,
Kalax.0162s0031, Kalax.0164s0094, Kalax.0167s0038, Kalax.0169s0027, Kalax.0170s0005, Kalax.0170s0011, Kalax.0172s0006, Kalax.0173s0059, Kalax.0174s0006, Kalax.0174s0035, Kalax.0174s0037, Kalax.0177s0067, Kalax.0178s0007, Kalax.0180s0057, Kalax.0181s0046, Kalax.0183s0016, Kalax.0183s0019, Kalax.0184s0007, Kalax.0185s0007, Kalax.0185s0033, Kalax.0188s0029, Kalax.0188s0040, Kalax.0190s0017, Kalax.0191s0053, Kalax.0193s0004,
Kalax.0193s0022, Kalax.0193s0055, Kalax.0194s0020, Kalax.0194s0024, Kalax.0194s0034, Kalax.0195s0071, Kalax.0199s0020, Kalax.0200s0018, Kalax.0204s0013, Kalax.0204s0014, Kalax.0204s0026, Kalax.0204s0042, Kalax.0204s0080, Kalax.0206s0023, Kalax.0208s0036, Kalax.0209s0014, Kalax.0209s0045, Kalax.0210s0045, Kalax.0210s0047, Kalax.0210s0051, Kalax.0214s0013, Kalax.0214s0015, Kalax.0215s0040, Kalax.0216s0003, Kalax.0218s0035,
Kalax.0218s0062, Kalax.0224s0015, Kalax.0224s0049, Kalax.0224s0054, Kalax.0225s0072, Kalax.0226s0016, Kalax.0226s0033, Kalax.0226s0034, Kalax.0229s0041, Kalax.0229s0070, Kalax.0230s0011, Kalax.0233s0023, Kalax.0234s0032, Kalax.0234s0033, Kalax.0234s0045, Kalax.0234s0046, Kalax.0234s0062, Kalax.0236s0001, Kalax.0236s0026, Kalax.0236s0039, Kalax.0236s0045, Kalax.0238s0040, Kalax.0239s0018, Kalax.0239s0048, Kalax.0240s0036,
Kalax.0242s0011, Kalax.0243s0024, Kalax.0243s0046, Kalax.0248s0018, Kalax.0248s0028, Kalax.0249s0044, Kalax.0250s0013, Kalax.0250s0050, Kalax.0252s0004, Kalax.0253s0001, Kalax.0255s0010, Kalax.0256s0034, Kalax.0257s0011, Kalax.0258s0066, Kalax.0259s0005, Kalax.0259s0043, Kalax.0260s0011, Kalax.0263s0020, Kalax.0263s0056, Kalax.0264s0036, Kalax.0265s0022, Kalax.0265s0023, Kalax.0265s0029, Kalax.0266s0042, Kalax.0267s0029,
Kalax.0270s0010, Kalax.0272s0016, Kalax.0273s0021, Kalax.0273s0060, Kalax.0274s0026, Kalax.0275s0004, Kalax.0275s0018, Kalax.0275s0040, Kalax.0276s0041, Kalax.0276s0046, Kalax.0277s0021, Kalax.0278s0032, Kalax.0280s0022, Kalax.0281s0015, Kalax.0284s0016, Kalax.0289s0006, Kalax.0290s0001, Kalax.0290s0002, Kalax.0290s0005, Kalax.0290s0038, Kalax.0291s0010, Kalax.0292s0002, Kalax.0292s0006, Kalax.0295s0022, Kalax.0296s0004,
Kalax.0296s0026, Kalax.0300s0027, Kalax.0302s0040, Kalax.0305s0007, Kalax.0310s0058, Kalax.0311s0049, Kalax.0312s0004, Kalax.0312s0010, Kalax.0314s0021, Kalax.0316s0033, Kalax.0318s0019, Kalax.0318s0020, Kalax.0318s0021, Kalax.0319s0038, Kalax.0322s0062, Kalax.0323s0031, Kalax.0325s0024, Kalax.0327s0008, Kalax.0327s0053, Kalax.0328s0036, Kalax.0332s0011, Kalax.0332s0023, Kalax.0333s0018, Kalax.0333s0035, Kalax.0334s0007,
Kalax.0339s0011, Kalax.0339s0012, Kalax.0342s0013, Kalax.0342s0021, Kalax.0343s0023, Kalax.0344s0008, Kalax.0345s0035, Kalax.0347s0012, Kalax.0347s0040, Kalax.0348s0018, Kalax.0349s0002, Kalax.0352s0053, Kalax.0353s0007, Kalax.0353s0024, Kalax.0354s0041, Kalax.0356s0013, Kalax.0356s0033, Kalax.0357s0010, Kalax.0362s0018, Kalax.0363s0040, Kalax.0364s0020, Kalax.0365s0025, Kalax.0366s0005, Kalax.0366s0038, Kalax.0367s0019,
Kalax.0368s0013, Kalax.0371s0033, Kalax.0371s0041, Kalax.0378s0008, Kalax.0380s0025, Kalax.0380s0026, Kalax.0383s0011, Kalax.0387s0047, Kalax.0389s0023, Kalax.0394s0011, Kalax.0396s0044, Kalax.0396s0048, Kalax.0398s0036, Kalax.0400s0006, Kalax.0408s0040, Kalax.0409s0021, Kalax.0413s0021, Kalax.0414s0013, Kalax.0414s0033, Kalax.0419s0004, Kalax.0419s0031, Kalax.0420s0007, Kalax.0421s0039, Kalax.0422s0005, Kalax.0422s0023,
Kalax.0426s0016, Kalax.0437s0014, Kalax.0441s0048, Kalax.0442s0014, Kalax.0444s0026, Kalax.0449s0016, Kalax.0453s0018, Kalax.0456s0007, Kalax.0457s0021, Kalax.0459s0006, Kalax.0459s0011, Kalax.0459s0014, Kalax.0461s0030, Kalax.0469s0008, Kalax.0470s0020, Kalax.0474s0002, Kalax.0478s0006, Kalax.0481s0013, Kalax.0484s0013, Kalax.0485s0006, Kalax.0487s0001, Kalax.0489s0007, Kalax.0494s0002, Kalax.0497s0002, Kalax.0502s0006,
Kalax.0512s0006, Kalax.0512s0029, Kalax.0515s0006, Kalax.0515s0007, Kalax.0519s0010, Kalax.0522s0010, Kalax.0527s0032, Kalax.0530s0022, Kalax.0535s0004, Kalax.0537s0018, Kalax.0539s0007, Kalax.0542s0001, Kalax.0542s0002, Kalax.0545s0002, Kalax.0545s0015, Kalax.0551s0018, Kalax.0553s0006, Kalax.0554s0012, Kalax.0555s0017, Kalax.0575s0006, Kalax.0583s0003, Kalax.0584s0001, Kalax.0587s0005, Kalax.0589s0017, Kalax.0596s0010,
Kalax.0597s0017, Kalax.0599s0014, Kalax.0600s0009, Kalax.0600s0015, Kalax.0601s0010, Kalax.0602s0003, Kalax.0603s0029, Kalax.0606s0023, Kalax.0621s0004, Kalax.0621s0009, Kalax.0621s0010, Kalax.0625s0022, Kalax.0634s0011, Kalax.0636s0008, Kalax.0636s0024, Kalax.0646s0002, Kalax.0652s0002, Kalax.0654s0013, Kalax.0662s0012, Kalax.0665s0013, Kalax.0666s0011, Kalax.0668s0012, Kalax.0671s0011, Kalax.0671s0012, Kalax.0672s0022,
Kalax.0677s0009, Kalax.0682s0009, Kalax.0682s0011, Kalax.0687s0017, Kalax.0688s0008, Kalax.0690s0014, Kalax.0705s0015, Kalax.0708s0005, Kalax.0709s0005, Kalax.0710s0027, Kalax.0711s0028, Kalax.0713s0006, Kalax.0713s0011, Kalax.0713s0012, Kalax.0715s0003, Kalax.0715s0015, Kalax.0726s0004, Kalax.0731s0013, Kalax.0733s0008, Kalax.0734s0006, Kalax.0734s0008, Kalax.0738s0003, Kalax.0738s0006, Kalax.0746s0005, Kalax.0751s0008,
Kalax.0753s0003, Kalax.0758s0004, Kalax.0760s0011, Kalax.0772s0003, Kalax.0772s0009, Kalax.0773s0010, Kalax.0775s0010, Kalax.0776s0002, Kalax.0776s0007, Kalax.0777s0006, Kalax.0790s0003, Kalax.0791s0013, Kalax.0793s0018, Kalax.0795s0010, Kalax.0795s0011, Kalax.0798s0012, Kalax.0801s0002, Kalax.0804s0001, Kalax.0804s0002, Kalax.0814s0005, Kalax.0829s0003, Kalax.0836s0004, Kalax.0843s0014, Kalax.0844s0011, Kalax.0845s0011,
Kalax.0852s0010, Kalax.0856s0018, Kalax.0857s0006, Kalax.0860s0006, Kalax.0871s0011, Kalax.0876s0001, Kalax.0878s0013, Kalax.0884s0001, Kalax.0887s0014, Kalax.0889s0001, Kalax.0893s0008, Kalax.0898s0001, Kalax.0901s0011, Kalax.0902s0005, Kalax.0906s0009, Kalax.0925s0009, Kalax.0927s0002, Kalax.0937s0002, Kalax.0940s0014, Kalax.0940s0016, Kalax.0943s0004, Kalax.0943s0016, Kalax.0945s0015, Kalax.0948s0003, Kalax.0962s0010,
Kalax.0977s0013, Kalax.0978s0008, Kalax.0979s0002, Kalax.0991s0003, Kalax.0993s0005, Kalax.1000s0002, Kalax.1021s0002, Kalax.1026s0009, Kalax.1030s0015, Kalax.1033s0002, Kalax.1067s0004, Kalax.1072s0011, Kalax.1079s0006, Kalax.1080s0011, Kalax.1084s0006, Kalax.1086s0007, Kalax.1091s0011, Kalax.1092s0013, Kalax.1101s0006, Kalax.1116s0005, Kalax.1138s0007, Kalax.1146s0007, Kalax.1162s0004, Kalax.1163s0004, Kalax.1170s0003,
Kalax.1186s0008, Kalax.1193s0003, Kalax.1204s0007, Kalax.1214s0002, Kalax.1219s0007, Kalax.1224s0002, Kalax.1229s0007, Kalax.1241s0002, Kalax.1244s0001, Kalax.1250s0001, Kalax.1250s0009, Kalax.1254s0004, Kalax.1254s0005, Kalax.1282s0001, Kalax.1301s0006, Kalax.1306s0002, Kalax.1336s0001, Kalax.1340s0003, Kalax.1340s0004, Kalax.1344s0002, Kalax.1352s0006, Kalax.1354s0005, Kalax.1359s0002, Kalax.1377s0001, Kalax.1389s0001,
Kalax.1394s0006, Kalax.1396s0004, Kalax.1416s0002, Kalax.1424s0003, Kalax.1449s0005, Kalax.1467s0002, Kalax.1469s0002, Kalax.1537s0003, Kalax.1583s0001, Kalax.1633s0002, Kalax.1666s0001, Kalax.1674s0001, Kalax.1690s0001, Kalax.1724s0003, Kalax.1770s0001, Kalax.1841s0001, Kalax.1914s0001, Kalax.1963s0002, Kalax.2064s0001, Kalax.2068s0001, Kalax.2489s0001, Kalax.3189s0001
